EMBL GEMs Aromatoleum aromaticum EbN1: Transport, Outer Membrane Porin
Organism: Aromatoleum aromaticum EbN1
133 reactions and 5 genes.
The model file names no subsystems; reactions are grouped by the subsystem or pathway that their identifiers have in BiGG, VMH, KEGG or MetaCyc, so a group may be only a fragment of its pathway.

- 3,4-Dihydroxyphenylacetaldehyde [extracellular space] <-> 3,4-Dihydroxyphenylacetaldehyde [periplasm]. Dihydroxyphenylacetaldehyde transport via diffusion (extracellular to periplasm), encoded by WP_011237033.1.
- L-alanine-D-glutamate-meso-2,6-diaminoheptanedioate [extracellular space] <-> L-alanine-D-glutamate-meso-2,6-diaminoheptanedioate [periplasm]. LalaDgluMdap (tripeptide) transport via diffusion (extracellular to periplasm), encoded by WP_011237033.1.
- 4-Hydroxy-benzyl alcohol [extracellular space] <-> 4-Hydroxy-benzyl alcohol [periplasm]. 4-hydroxy-benzyl alcohol transport via diffusion (extracellular to periplasm), encoded by WP_011236442.1 or WP_011254811.1.
- L-alanine-D-glutamate-meso-2,6-diaminoheptanedioate-D-alanine [extracellular space] <-> L-alanine-D-glutamate-meso-2,6-diaminoheptanedioate-D-alanine [periplasm]. LalaDgluMdapDala (pentapeptide) transport via diffusion (extracellular to periplasm), encoded by WP_011237033.1.
- 4-Aminobutanoate [extracellular space] <-> 4-Aminobutanoate [periplasm]. 4-aminobutyrate transport via diffusion (extracellular to periplasm), encoded by WP_011237033.1.
- Acetaldehyde [extracellular space] <-> Acetaldehyde [periplasm]. Acetaldehyde transport via diffusion (extracellular to periplasm), encoded by WP_011237033.1.
- O-Acetyl-L-serine [extracellular space] <-> O-Acetyl-L-serine [periplasm]. O-Acetyl-L-serine transport via diffusion (extracellular to periplasm), encoded by WP_011237033.1.
- Acetate [extracellular space] <-> Acetate [periplasm]. Acetate transport via diffusion (extracellular to periplasm), encoded by WP_011236442.1 or WP_011237033.1 or WP_011254811.1.
- Adenine [extracellular space] <-> Adenine [periplasm]. Adenine transport via diffusion (extracellular to periplasm), encoded by WP_011237033.1.
- Agmatine [extracellular space] <-> Agmatine [periplasm]. Agmatine transport via diffusion (extracellular to periplasm), encoded by WP_011237033.1.
- D-Alanyl-D-alanine [extracellular space] <-> D-Alanyl-D-alanine [periplasm]. D-alanyl-D-alanine (DalaDala) transport via diffusion (extracellular to periplasm), encoded by WP_011237033.1.
- L-Alanine [extracellular space] <-> L-Alanine [periplasm]. L-alanine transport via diffusion (extracellular to periplasm), encoded by WP_011237033.1.
- N-Acetyl-D-glucosamine(anhydrous)N-Acetylmuramic acid [extracellular space] <-> N-Acetyl-D-glucosamine(anhydrous)N-Acetylmuramic acid [periplasm]. GlcNAc-anhMurNAc transport via diffusion (extracellular to periplasm), encoded by WP_011237033.1.
- L-Arabinose [extracellular space] <-> L-Arabinose [periplasm]. L-arabinose transport via diffusion (extracellular to periplasm), encoded by WP_011237033.1.
- L-Arginine [extracellular space] <-> L-Arginine [periplasm]. L-arginine transport via diffusion (extracellular to periplasm), encoded by WP_011237033.1.
- L-Asparagine [extracellular space] <-> L-Asparagine [periplasm]. L-asparagine transport via diffusion (extracellular to periplasm), encoded by WP_011237033.1.
- Arsenite [extracellular space] <-> Arsenite [periplasm]. Arsenite transport via diffusion (extracellular to periplasm), encoded by WP_011237033.1.
- L-Aspartate [extracellular space] <-> L-Aspartate [periplasm]. L-aspartate transport via diffusion (extracellular to periplasm), encoded by WP_011237033.1.
- Beta-Alanine [extracellular space] <-> Beta-Alanine [periplasm]. Beta-alanine transport via diffusion (extracellular to periplasm), encoded by WP_011237033.1.
- Butyrate (n-C4:0) [extracellular space] <-> Butyrate (n-C4:0) [periplasm]. Butyrate transport via diffusion (extracellular to periplasm), encoded by WP_011236442.1 or WP_011237033.1 or WP_011254811.1.
- Calcium [extracellular space] <-> Calcium [periplasm]. Calcium (Ca+2) transport via diffusion (extracellular to periplasm) (EC 3.6.3.8), encoded by WP_011236442.1 or WP_011237033.1 or WP_011254811.1.
- Cadmium [extracellular space] <-> Cadmium [periplasm]. Cadmium (Cd+2) transport via diffusion (extracellular to periplasm), encoded by WP_011236442.1 or WP_011237033.1 or WP_011254811.1.
- N,N'-diacetylchitobiose [extracellular space] <-> N,N'-diacetylchitobiose [periplasm]. Chitobiose transport via diffusion (extracellular to periplasm), encoded by WP_011237033.1.
- Chloride [extracellular space] <-> Chloride [periplasm]. Chloride (Cl-1) transport via diffusion (extracellular to periplasm), encoded by WP_011236442.1 or WP_011237033.1 or WP_011254811.1.
- CMP [extracellular space] <-> CMP [periplasm]. CMP transport via diffusion (extracellular to periplasm), encoded by WP_011237033.1.
- Chloramphenicol [extracellular space] <-> Chloramphenicol [periplasm]. Chloramphenicol transport via diffusion (extracellular to periplasm), encoded by WP_011237033.1.
- CO2 [extracellular space] <-> CO2 [periplasm]. CO2 transport via diffusion (extracellular to periplasm), encoded by WP_011236442.1 or WP_011237033.1 or WP_011254811.1.
- Co2+ [extracellular space] <-> Co2+ [periplasm]. Cobalt (Co+2) transport via diffusion (extracellular to periplasm), encoded by WP_011236442.1 or WP_011237033.1 or WP_011254811.1.
- Cu2+ [extracellular space] <-> Cu2+ [periplasm]. Copper (Cu+2) transport via diffusion (extracellular to periplasm), encoded by WP_011236442.1 or WP_011237033.1 or WP_011254811.1.
- Cyanate [extracellular space] <-> Cyanate [periplasm]. Cyanate transport via diffusion (extracellular to periplasm), encoded by WP_011237033.1.
- L-Cysteine [extracellular space] <-> L-Cysteine [periplasm]. L-cysteine transport via diffusion (extracellular to periplasm), encoded by WP_011237033.1.
- Cytidine [extracellular space] <-> Cytidine [periplasm]. Cytidine transport via diffusion (extracellular to periplasm), encoded by WP_011237033.1.
- D-Alanine [extracellular space] <-> D-Alanine [periplasm]. D-Alanine transport via diffusion (extracellular to periplasm), encoded by WP_011237033.1.
- 1,5-Diaminopentane [extracellular space] <-> 1,5-Diaminopentane [periplasm]. 1,5-Diaminopentane transport via diffusion (extracellular to periplasm), encoded by WP_011237033.1.
- D Arabinose [extracellular space] <-> D Arabinose [periplasm]. D-arabinose transport via diffusion (extracellular to periplasm), encoded by WP_011237033.1.
- Decanoate (n-C10:0) [extracellular space] <-> Decanoate (n-C10:0) [periplasm]. Decanoate transport via diffusion (extracellular to periplasm), encoded by WP_011237033.1.
- Dimethyl sulfoxide [extracellular space] <-> Dimethyl sulfoxide [periplasm]. Dimethyl sulfoxide transport via diffusion (extracellular to periplasm), encoded by WP_011237033.1.
- Dimethyl sulfide [extracellular space] <-> Dimethyl sulfide [periplasm]. Dimethyl sulfide transport via diffusion (extracellular to periplasm), encoded by WP_011237033.1.
- Dopamine [extracellular space] <-> Dopamine [periplasm]. Dopamine transport via diffusion (extracellular to periplasm), encoded by WP_011237033.1.
- Doxorubicin [extracellular space] <-> Doxorubicin [periplasm]. Doxorubicin transport via diffusion (extracellular to periplasm), encoded by WP_011237033.1.
- Ethanol [extracellular space] <-> Ethanol [periplasm]. Ethanol transport via diffusion (extracellular to periplasm), encoded by WP_011236442.1 or WP_011237033.1 or WP_011254811.1.
- Formaldehyde [extracellular space] <-> Formaldehyde [periplasm]. Formaldehyde transport via diffusion (extracellular to periplasm), encoded by WP_011237033.1.
- Fe2+ [extracellular space] <-> Fe2+ [periplasm]. Iron (II) transport via diffusion (extracellular to periplasm), encoded by WP_011236442.1 or WP_011237033.1 or WP_011254811.1.
- Fe3+ [extracellular space] <-> Fe3+ [periplasm]. Iron (III) transport via diffusion (extracellular to periplasm), encoded by WP_011236442.1 or WP_011237033.1 or WP_011254811.1.
- Formamide [extracellular space] <-> Formamide [periplasm]. Formamide transport via diffusion extracellular to periplasm, encoded by WP_011237033.1.
- Formate [extracellular space] <-> Formate [periplasm]. Formate transport via diffusion (extracellular to periplasm), encoded by WP_011236442.1 or WP_011237033.1 or WP_011254811.1.
- Fumarate [extracellular space] <-> Fumarate [periplasm]. Fumarate transport via diffusion (extracellular to periplasm), encoded by WP_011237033.1.
- Fusidic acid [extracellular space] <-> Fusidic acid [periplasm]. Fusidic acid transport via diffusion (extracellular to periplasm), encoded by WP_011237033.1.
- Sn-Glycero-3-phosphocholine [extracellular space] <-> Sn-Glycero-3-phosphocholine [periplasm]. Glycero-3-phosphocholine transport via diffusion (extracellular to periplasm), encoded by WP_011237033.1.
- Sn-Glycero-3-phosphoethanolamine [extracellular space] <-> Sn-Glycero-3-phosphoethanolamine [periplasm]. Glycero-3-phosphoethanolamine transport via diffusion (extracellular to periplasm), encoded by WP_011237033.1.
- Glycerophosphoglycerol [extracellular space] <-> Glycerophosphoglycerol [periplasm]. Glycerophoglycerol transport via diffusion (extracellular to periplasm), encoded by WP_011237033.1.
- Sn-Glycero-3-phospho-1-inositol [extracellular space] <-> Sn-Glycero-3-phospho-1-inositol [periplasm]. Glycero-3-phospho-1-inositol transport via diffusion (extracellular to periplasm), encoded by WP_011237033.1.
- Glycerophosphoserine [extracellular space] <-> Glycerophosphoserine [periplasm]. Glycerophosphserine transport via diffusion (extracellular to periplasm), encoded by WP_011237033.1.
- Beta D-Galactose [extracellular space] <-> Beta D-Galactose [periplasm]. Beta D-galactose transport via diffusion (extracellular to periplasm), encoded by WP_011237033.1.
- D-Galactose [extracellular space] <-> D-Galactose [periplasm]. D-galactose transport via diffusion (extracellular to periplasm), encoded by WP_011237033.1.
- D-Gluconate [extracellular space] <-> D-Gluconate [periplasm]. D-gluconate transport via diffusion (extracellular to periplasm), encoded by WP_011237033.1.
- D-Glucose [extracellular space] <-> D-Glucose [periplasm]. Glucose transport via diffusion (extracellular to periplasm), encoded by WP_011236862.1 or WP_011237033.1.
- D-Glucuronate [extracellular space] <-> D-Glucuronate [periplasm]. D-glucuronat transport via diffusion (extracellular to periplasm), encoded by WP_011236442.1 or WP_011237033.1 or WP_011254811.1.
- L-Glutamine [extracellular space] <-> L-Glutamine [periplasm]. L-glutamine transport via diffusion (extracellular to periplasm), encoded by WP_011237033.1.
- L-Glutamate [extracellular space] <-> L-Glutamate [periplasm]. L-glutamate transport via diffusion (extracellular to periplasm), encoded by WP_011237033.1.
- Glycine betaine [extracellular space] <-> Glycine betaine [periplasm]. Glycine betaine transport via diffusion (extracellular to periplasm), encoded by WP_011237033.1.
- Glycerol 2-phosphate [extracellular space] <-> Glycerol 2-phosphate [periplasm]. Glycerol-2-phosphate transport via diffusion (extracellular to periplasm), encoded by WP_011237033.1.
- Glycerol 3-phosphate [extracellular space] <-> Glycerol 3-phosphate [periplasm]. Glycerol-3-phosphate transport via diffusion (extracellular to periplasm), encoded by WP_011237033.1.
- Glycolate [extracellular space] <-> Glycolate [periplasm]. Glycolate transport via diffusion (extracellular to periplasm), encoded by WP_011237033.1.
- Glycerol [extracellular space] <-> Glycerol [periplasm]. Glycerol transport via diffusion (extracellular to periplasm), encoded by WP_011236442.1 or WP_011236862.1 or WP_011237033.1 or WP_011254811.1.
- Glycine [extracellular space] <-> Glycine [periplasm]. Glycine transport via diffusion (extracellular to periplasm), encoded by WP_011237033.1.
- Reduced glutathione [extracellular space] <-> Reduced glutathione [periplasm]. Glutathione transport via diffusion (extracellular to periplasm), encoded by WP_011237033.1.
- Hydrogen peroxide [extracellular space] <-> Hydrogen peroxide [periplasm]. Hydrogen peroxide transport via diffusion (external), encoded by WP_011237033.1.
- H2O [extracellular space] <-> H2O [periplasm]. H2O transport via diffusion (extracellular to periplasm), encoded by WP_011236347.1 or WP_011236442.1 or WP_011237033.1 or WP_011254811.1 (can also be spontaneous).
- Hydrogen sulfide [extracellular space] <-> Hydrogen sulfide [periplasm]. H2s transport via diffusion (extracellular to periplasm), encoded by WP_011237033.1.
- H2 [extracellular space] <-> H2 [periplasm]. Hydrogen transport via diffusion (extracellular to periplasm), encoded by WP_011236442.1 or WP_011237033.1 or WP_011254811.1.
- L-Histidine [extracellular space] <-> L-Histidine [periplasm]. L-histidine transport via diffusion (extracellular to periplasm), encoded by WP_011237033.1.
- H+ [extracellular space] <-> H+ [periplasm]. Proton transport via diffusion (extracellular to periplasm), encoded by WP_011236442.1 or WP_011237033.1 or WP_011254811.1.
- Hexanoate (n-C6:0) [extracellular space] <-> Hexanoate (n-C6:0) [periplasm]. Hexanoate transport via diffusion (extracellular to periplasm), encoded by WP_011237033.1.
- Hypoxanthine [extracellular space] <-> Hypoxanthine [periplasm]. Hypoxanthine transport via diffusion (extracellular to periplasm), encoded by WP_011236442.1 or WP_011237033.1 or WP_011254811.1.
- L-Isoleucine [extracellular space] <-> L-Isoleucine [periplasm]. L-isoleucine transport via diffusion (extracellular to periplasm), encoded by WP_011236442.1 or WP_011237033.1 or WP_011254811.1.
- Indole [extracellular space] <-> Indole [periplasm]. Indole transport via diffusion (extracellular to periplasm), encoded by WP_011237033.1.
- Myo-Inositol [extracellular space] <-> Myo-Inositol [periplasm]. Inositol transport via diffusion (extracellular to periplasm), encoded by WP_011237033.1.
- Potassium [extracellular space] <-> Potassium [periplasm]. Potassium transport via diffusion (extracellular to periplasm), encoded by WP_011236442.1 or WP_011237033.1 or WP_011254811.1.
- Lactose [extracellular space] <-> Lactose [periplasm]. Lactose transport via diffusion (extracellular to periplasm), encoded by WP_011237033.1.
- L-Leucine [extracellular space] <-> L-Leucine [periplasm]. L-leucine transport via diffusion (extracellular to periplasm), encoded by WP_011236442.1 or WP_011237033.1 or WP_011254811.1.
- L-Lysine [extracellular space] <-> L-Lysine [periplasm]. L-lysine transport via diffusion (extracellular to periplasm), encoded by WP_011236442.1 or WP_011237033.1 or WP_011254811.1.
- L-Malate [extracellular space] <-> L-Malate [periplasm]. Malate transport via diffusion (extracellular to periplasm), encoded by WP_011237033.1.
- Methanol [extracellular space] <-> Methanol [periplasm]. Methanol transport via diffusion (extracellular to periplasm), encoded by WP_011236442.1 or WP_011237033.1 or WP_011254811.1.
- Magnesium [extracellular space] <-> Magnesium [periplasm]. Magnesium (Mg+2) transport via diffusion (extracellular to periplasm), encoded by WP_011236442.1 or WP_011237033.1 or WP_011254811.1.
- Minocycline [extracellular space] <-> Minocycline [periplasm]. Minocycline transport via diffusion (extracellular to periplasm), encoded by WP_011237033.1.
- Mn2+ [extracellular space] <-> Mn2+ [periplasm]. Manganese (Mn+2) transport via diffusion (extracellular to periplasm), encoded by WP_011236442.1 or WP_011237033.1 or WP_011254811.1.
- Molybdate [extracellular space] <-> Molybdate [periplasm]. Molybdate transport via diffusion (extracellular to periplasm), encoded by WP_011236442.1 or WP_011237033.1 or WP_011254811.1.
- Methanesulfonate [extracellular space] <-> Methanesulfonate [periplasm]. Methanesulfonate transport via diffusion (extracellular to periplasm), encoded by WP_011236442.1 or WP_011237033.1 or WP_011254811.1.
- Nitrous oxide [extracellular space] <-> Nitrous oxide [periplasm]. Nitrious oxide transport via diffusion (extracellular to periplasm), encoded by WP_011237033.1.
- Nicotinate [extracellular space] <-> Nicotinate [periplasm]. Nicotinic acid transport via diffusion (extracellular to periplasm), encoded by WP_011237033.1.
- Sodium [extracellular space] <-> Sodium [periplasm]. Sodium transport via diffusion (extracellular to periplasm), encoded by WP_011236442.1 or WP_011237033.1 or WP_011254811.1.
- Ammonium [extracellular space] <-> Ammonium [periplasm]. Ammonia transport via diffusion (extracellular to periplasm), encoded by WP_011236442.1 or WP_011237033.1 or WP_011254811.1 (can also be spontaneous).
- Nickel [extracellular space] <-> Nickel [periplasm]. Nickel transport via diffusion (extracellular to periplasm), encoded by WP_011236442.1 or WP_011237033.1 or WP_011254811.1.
- NMN [extracellular space] <-> NMN [periplasm]. NMN transport via diffusion (extracellular to periplasm), encoded by WP_011237033.1.
- Nitrite [extracellular space] <-> Nitrite [periplasm]. Nitrite transport via diffusion (extracellular to periplasm), encoded by WP_011236442.1 or WP_011237033.1 or WP_011254811.1.
- Nitrate [extracellular space] <-> Nitrate [periplasm]. Nitrate transport via diffusion (extracellular to periplasm), encoded by WP_011236442.1 or WP_011237033.1 or WP_011254811.1.
- Nitric oxide [extracellular space] <-> Nitric oxide [periplasm]. Nitric oxide transport via diffusion (extracellular to periplasm), encoded by WP_011237033.1.
- O2 [extracellular space] <-> O2 [periplasm]. Oxygen transport via diffusion (extracellular to periplasm), encoded by WP_011237033.1.
- Octanoate (n-C8:0) [extracellular space] <-> Octanoate (n-C8:0) [periplasm]. Octanoate transport via diffusion (extracellular to periplasm), encoded by WP_011237033.1.
- Ornithine [extracellular space] <-> Ornithine [periplasm]. Ornithine transport via diffusion (extracellular to periplasm), encoded by WP_011237033.1.
- Phenylacetaldehyde [extracellular space] <-> Phenylacetaldehyde [periplasm]. Phenethylacetaldehyde transport via diffusion (extracellular to periplasm), encoded by WP_011237033.1.
- Phosphate [extracellular space] <-> Phosphate [periplasm]. Phosphate transport via diffusion (extracellular to periplasm), encoded by WP_011236442.1 or WP_011237033.1 or WP_011254811.1.
- (R)-Pantothenate [extracellular space] <-> (R)-Pantothenate [periplasm]. Pantothenate transport via diffusion (extracellular to periplasm), encoded by WP_011237033.1.
- Propionate (n-C3:0) [extracellular space] <-> Propionate (n-C3:0) [periplasm]. Propionate transport via diffusion, encoded by WP_011236442.1 or WP_011237033.1 or WP_011254811.1.
- Phenylpropanoate [extracellular space] <-> Phenylpropanoate [periplasm]. 3-phenylpropionate transport via diffusion (extracellular to periplasm), encoded by WP_011237033.1.
- L-Prolinylglycine [extracellular space] <-> L-Prolinylglycine [periplasm]. L-Prolinylglycine transport via diffusion (extracellular to periplasm), encoded by WP_011237033.1.
- L-Proline [extracellular space] <-> L-Proline [periplasm]. L-proline transport via diffusion (extracellular to periplasm), encoded by WP_011237033.1.
- Putrescine [extracellular space] <-> Putrescine [periplasm]. Putrescine transport via diffusion (extracellular to periplasm), encoded by WP_011237033.1.
- Pyruvate [extracellular space] <-> Pyruvate [periplasm]. Pyruvate transport via diffusion (extracellular to periplasm), encoded by WP_011236442.1 or WP_011237033.1 or WP_011254811.1.
- Quinate [extracellular space] <-> Quinate [periplasm]. Quinate transport via diffusion (extracellular to periplasm), encoded by WP_011237033.1.
- L-Serine [extracellular space] <-> L-Serine [periplasm]. L-serine transport via diffusion (extracellular to periplasm), encoded by WP_011237033.1.
- Sulfite [extracellular space] <-> Sulfite [periplasm]. Sulfite transport via diffusion (extracellular to periplasm), encoded by WP_011236442.1 or WP_011237033.1 or WP_011254811.1.
- Sulfate [extracellular space] <-> Sulfate [periplasm]. Sulfate transport via diffusion (extracellular to periplasm), encoded by WP_011236442.1 or WP_011237033.1 or WP_011254811.1.
- Spermidine [extracellular space] <-> Spermidine [periplasm]. Spermidine transport via diffusion (extracellular to periplasm), encoded by WP_011237033.1.
- Succinate [extracellular space] <-> Succinate [periplasm]. Succinate transport via diffusion (extracellular to periplasm), encoded by WP_011237033.1.
- Sucrose [extracellular space] <-> Sucrose [periplasm]. Sucrose transport transport via diffusion (extracellular to periplasm), encoded by WP_011237033.1.
- D-tartrate [extracellular space] <-> D-tartrate [periplasm]. D-tartrate transport via diffusion (extracellular to periplasm), encoded by WP_011237033.1.
- Taurine [extracellular space] <-> Taurine [periplasm]. Taurine transport via diffusion (extracellular to periplasm), encoded by WP_011236442.1 or WP_011237033.1 or WP_011254811.1.
- Tetrathionate [extracellular space] <-> Tetrathionate [periplasm]. Tetrathionate transport via diffusion extracellular to periplasm, encoded by WP_011237033.1.
- L-Threonine [extracellular space] <-> L-Threonine [periplasm]. L-threonine transport via diffusion (extracellular to periplasm), encoded by WP_011237033.1.
- Trimethylamine N-oxide [extracellular space] <-> Trimethylamine N-oxide [periplasm]. Trimethylamine N-oxide transport via diffusion (extracellular to periplasm), encoded by WP_011237033.1.
- Trimethylamine [extracellular space] <-> Trimethylamine [periplasm]. Trimethylamine transport via diffusion (extracellular to periplasm), encoded by WP_011237033.1.
- Trehalose [extracellular space] <-> Trehalose [periplasm]. Trehalose transport via diffusion (extracellular to periplasm), encoded by WP_011237033.1.
- Thiosulfate [extracellular space] <-> Thiosulfate [periplasm]. Thiosulfate transport via diffusion (extracellular to periplasm), encoded by WP_011236442.1 or WP_011237033.1 or WP_011254811.1.
- Tetracycline [extracellular space] <-> Tetracycline [periplasm]. Tetracycline transport via diffusion (extracellular to periplasm), encoded by WP_011237033.1.
- Phosphotyrosine [extracellular space] <-> Phosphotyrosine [periplasm]. Phopho-L-tyrosine transport via diffusion (extracellular to periplasm), encoded by WP_011237033.1.
- L-Tyrosine [extracellular space] <-> L-Tyrosine [periplasm]. L-tyrosine transport via diffusion (extracellular to periplasm), encoded by WP_011237033.1.
- Urea [extracellular space] <-> Urea [periplasm]. Urea transport via diffusion (extracellular to periplasm), encoded by WP_011237033.1.
- L-Valine [extracellular space] <-> L-Valine [periplasm]. L-valine transport via diffusion (extracellular to periplasm), encoded by WP_011236442.1 or WP_011237033.1 or WP_011254811.1.
- Xanthine [extracellular space] <-> Xanthine [periplasm]. Xanthine transport via diffusion (extracellular to periplasm), encoded by WP_011237033.1.
- Xanthosine [extracellular space] <-> Xanthosine [periplasm]. Xanthosine transport via diffusion (extracellular to periplasm), encoded by WP_011237033.1.
- Zinc [extracellular space] <-> Zinc [periplasm]. Zinc (Zn+2) transport via diffusion (extracellular to periplasm), encoded by WP_011236442.1 or WP_011237033.1 or WP_011254811.1.